Gut microbiome atlas model msp_0404: Purine metabolism
Organism: unclassified Clostridiales 5 (metagenomic species pangenome msp_0404)
60 reactions.
The model file names no subsystems; reactions are grouped by the subsystem or pathway that their identifiers have in BiGG, VMH, KEGG or MetaCyc, so a group may be only a fragment of its pathway.

reaction | equation | compartment | EC | gene rule | PMID
rxn00062: ATP phosphohydrolase (protein-secreting) | H2O + ATP => ADP + Phosphate + H+ | cytosol | 3.6.1.3, 3.6.1.5, 3.6.1.8, 3.6.1.15, 3.6.3.1, 3.6.3.2, 3.6.3.3, 3.6.3.4, 3.6.3.5, 3.6.3.6, 3.6.3.7, 3.6.3.8, 3.6.3.9, 3.6.3.10, 3.6.3.11, 3.6.3.12, 3.6.3.14, 3.6.3.15, 3.6.3.16, 3.6.3.17, 3.6.3.18, 3.6.3.19, 3.6.3.20, 3.6.3.21, 3.6.3.22, 3.6.3.23, 3.6.3.24, 3.6.3.25, 3.6.3.26, 3.6.3.27, 3.6.3.28, 3.6.3.29, 3.6.3.30, 3.6.3.31, 3.6.3.32, 3.6.3.33, 3.6.3.34, 3.6.3.35, 3.6.3.36, 3.6.3.37, 3.6.3.38, 3.6.3.39, 3.6.3.40, 3.6.3.41, 3.6.3.42, 3.6.3.43, 3.6.3.44, 3.6.3.46, 3.6.3.47, 3.6.3.48, 3.6.3.49, 3.6.3.50, 3.6.3.51, 3.6.3.52, 3.6.3.53, 3.6.4.1, 3.6.4.2, 3.6.4.3, 3.6.4.4, 3.6.4.5, 3.6.4.6, 3.6.4.7, 3.6.4.8, 3.6.4.9, 3.6.4.10, 3.6.4.11, 3.6.1.- | - | -
rxn00097: ATP:AMP phosphotransferase | ATP + AMP <=> 2 ADP | cytosol | 2.7.4.3 | - | -
rxn00131: AMP phosphoribohydrolase | H2O + AMP <=> ribose-5-phosphate + Adenine | cytosol | 3.2.2.4 | - | -
rxn00139: AMP:pyrophosphate phosphoribosyltransferase | PRPP + Adenine => PPi + AMP | cytosol | 2.4.2.7, 2.4.2.8 | - | -
rxn00926: Adenine aminohydrolase | H2O + H+ + Adenine => NH3 + HYXN | cytosol | 3.5.4.2 | - | -
rxn00836: IMP:pyrophosphate phosphoribosyltransferase | PRPP + HYXN => PPi + IMP | cytosol | 2.4.2.8 | - | -
rxn00831: Inosine 5'-monophosphate phosphohydrolase | H2O + IMP => Phosphate + H+ + Inosine | cytosol | 3.1.3.5, 3.1.3.5 | - | -
rxn01358: inosine:orthophosphate ribosyltransferase | Phosphate + H+ + Inosine <=> HYXN + Ribose 1-phosphate | cytosol | 2.4.2.1, 2.4.2.15 | - | -
rxn01297: Xanthine:NAD+ oxidoreductase | H2O + NAD + HYXN <=> NADH + H+ + XAN | cytosol | 1.17.1.4, 1.1.1.204 | - | -
rxn01522: xanthine:NAD+ oxidoreductase | H2O + NAD + XAN => NADH + H+ + Urate | cytosol | 1.17.1.4, 1.1.1.204 | - | -
rxn01544: XMP:pyrophosphate phosphoribosyltransferase | PRPP + XAN => PPi + XMP | cytosol | 2.4.2.22, 2.4.2.8 | - | -
rxn00834: IMP:NAD+ oxidoreductase | H2O + NAD + IMP <=> NADH + H+ + XMP | cytosol | 1.1.1.205 | - | -
rxn00916: Xanthosine-5'-phosphate:ammonia ligase (AMP-forming) | ATP + NH3 + XMP <=> PPi + AMP + H+ + GMP | cytosol | 6.3.4.1, 6.3.5.2 | - | -
rxn00239: ATP:(d)GMP phosphotransferase | ATP + GMP <=> ADP + GDP | cytosol | 2.7.4.8 | - | -
rxn00913: Guanosine 5'-monophosphate phosphohydrolase | H2O + GMP => Phosphate + H+ + Guanosine | cytosol | 3.1.3.5, 3.1.3.5 | - | -
rxn01548: guanosine:orthophosphate ribosyltransferase | Phosphate + H+ + Guanosine <=> Guanine + Ribose 1-phosphate | cytosol | 2.4.2.1, 2.4.2.15 | - | -
rxn00915: GMP:pyrophosphate phosphoribosyltransferase | PRPP + Guanine => PPi + GMP | cytosol | 2.4.2.7, 2.4.2.8, 2.4.2.22 | - | -
rxn01225: Guanine aminohydrolase | H2O + H+ + Guanine => NH3 + XAN | cytosol | 3.5.4.3 | - | -
rxn01649: Xanthosine:orthophosphate ribosyltransferase | Phosphate + H+ + Xanthosine <=> XAN + Ribose 1-phosphate | cytosol | 2.4.2.1 | - | -
rxn01138: Adenosine:orthophosphate ribosyltransferase | Phosphate + H+ + Adenosine <=> Adenine + Ribose 1-phosphate | cytosol | 2.4.2.1 | - | -
rxn01859: Deoxyadenosine:orthophosphate ribosyltransferase | Phosphate + H+ + Deoxyadenosine <=> Adenine + deoxyribose-1-phosphate | cytosol | 2.4.2.1, 2.4.2.4 | - | -
rxn01446: Deoxyguanosine:orthophosphate ribosyltransferase | Phosphate + H+ + Deoxyguanosine <=> Guanine + deoxyribose-1-phosphate | cytosol | 2.4.2.1, 2.4.2.4 | - | -
rxn01985: Deoxyinosine:orthophosphate ribosyltransferase | Phosphate + H+ + Deoxyinosine <=> HYXN + deoxyribose-1-phosphate | cytosol | 2.4.2.1, 2.4.2.4 | - | -
rxn00917: Xanthosine-5'-phosphate:L-glutamine amido-ligase (AMP-forming) | H2O + ATP + L-Glutamine + XMP => PPi + AMP + L-Glutamate + H+ + GMP | cytosol | 6.3.5.2 | - | -
rxn01961: Xanthosine 5'-phosphate phosphohydrolase | H2O + XMP => Phosphate + H+ + Xanthosine | cytosol | 3.1.3.5, 3.1.3.5 | - | -
rxn00838: IMP:L-aspartate ligase (GDP-forming) | GTP + L-Aspartate + IMP <=> Phosphate + GDP + 2 H+ + Adenylosuccinate | cytosol | 6.3.4.4 | - | -
rxn00800: N6-(1,2-Dicarboxyethyl)AMP AMP-lyase | Adenylosuccinate <=> AMP + Fumarate | cytosol | 4.3.2.2 | - | -
rxn03136: 1-(5'-Phosphoribosyl)-5-amino-4-(N-succinocarboxamide)-imidazole | SAICAR <=> Fumarate + AICAR | cytosol | 4.3.2.2 | - | -
rxn00132: Adenosine 5'-monophosphate phosphohydrolase | H2O + AMP => Phosphate + H+ + Adenosine | cytosol | 3.1.3.5, 3.1.3.5 | - | -
rxn00134: ATP:adenosine 5'-phosphotransferase | ATP + Adenosine => ADP + AMP | cytosol | 2.7.1.20, 2.7.1.74 | - | -
rxn01137: Adenosine aminohydrolase | H2O + H+ + Adenosine => NH3 + Inosine | cytosol | 3.5.4.4 | - | -
rxn00301: Guanosine 5'-triphosphate pyrophosphohydrolase | H2O + GTP => PPi + GMP | cytosol | 3.6.1.8, 3.6.1.19 | - | -
rxn00303: ATP:GTP 3'-pyrophosphotransferase | ATP + GTP => AMP + Guanosine 5'-triphosphate,3'-diphosphate | cytosol | 2.7.6.5 | - | -
rxn02449: Guanosine 3'-diphosphate 5'-triphosphate 5'-phosphohydrolase | H2O + Guanosine 5'-triphosphate,3'-diphosphate => Phosphate + H+ + Guanosine 3',5'-bis(diphosphate) | cytosol | 3.6.1.11, 3.6.1.40 | - | -
rxn00304: GTP:pyruvate O2-phosphotransferase | GDP + Phosphoenolpyruvate => Pyruvate + GTP | cytosol | 2.7.1.40 | - | -
rxn00514: Inosine 5'-triphosphate pyrophosphohydrolase | H2O + ITP => PPi + IMP | cytosol | 3.6.1.8, 3.6.1.19 | - | -
rxn00775: ADPribose ribophosphohydrolase | H2O + ADPribose => AMP + ribose-5-phosphate | cytosol | 3.6.1.13 | - | -
rxn00790: 5-Phosphoribosylamine:pyrophosphate phosphoribosyltransferase | H2O + L-Glutamine + PRPP => PPi + L-Glutamate + 5-Phosphoribosylamine | cytosol | 2.4.2.14 | - | -
rxn02895: 5-Phospho-D-ribosylamine:glycine ligase (ADP-forming) | ATP + Glycine + 5-Phosphoribosylamine => ADP + Phosphate + H+ + GAR | cytosol | 6.3.4.13 | - | -
rxn01858: Deoxyadenosine aminohydrolase | H2O + H+ + Deoxyadenosine => NH3 + Deoxyinosine | cytosol | 3.5.4.4 | - | -
rxn01962: XTP pyrophosphohydrolase | H2O + XTP => PPi + XMP | cytosol | 3.6.1.19 | - | -
rxn02518: 2'-Deoxyinosine-5'-triphosphate pyrophosphohydrolase | H2O + dITP => PPi + dIMP | cytosol | 3.6.1.19 | - | -
rxn02521: 2',3'-Cyclic AMP 3'-nucleotidohydrolase | H2O + 2',3'-Cyclic AMP => 3'-AMP | cytosol | 3.1.4.16 | - | -
rxn01139: 3'-Adenosine monophosphate phosphohydrolase | H2O + 3'-AMP => Phosphate + H+ + Adenosine | cytosol | 3.1.3.6 | - | -
rxn03039: 1-(5'-Phosphoribosyl)-5-amino-4-imidazolecarboxamide:pyrophosphate | PRPP + 5-Amino-4-imidazolecarboxyamide => PPi + AICAR | cytosol | 2.4.2.7 | - | -
rxn03084: 5'-Phosphoribosylformylglycinamide:L-glutamine amido-ligase | H2O + ATP + L-Glutamine + N-Formyl-GAR => ADP + Phosphate + L-Glutamate + H+ + 5'-Phosphoribosylformylglycinamidine | cytosol | 6.3.5.3 | - | -
rxn02937: 2-(Formamido)-N1-(5-phosphoribosyl)acetamidine cyclo-ligase | ATP + 5'-Phosphoribosylformylglycinamidine <=> ADP + Phosphate + H+ + AIR | cytosol | 6.3.3.1 | - | -
rxn03147: 1-(5-Phosphoribosyl)-5-amino-4-carboxyimidazole:L-aspartate ligase | ATP + L-Aspartate + 5'-Phosphoribosyl-4-carboxy-5-aminoimidazole => ADP + Phosphate + 2 H+ + SAICAR | cytosol | 6.3.2.6 | - | -
rxn03483: 2',3'-Cyclic GMP 3'-nucleotidohydrolase | H2O + 2',3'-Cyclic GMP => Gp | cytosol | 3.1.4.16 | - | -
rxn01549: Guanosine 3'-phosphate phosphohydrolase | H2O + Gp => Phosphate + H+ + Guanosine | cytosol | 3.1.3.6 | - | -
rxn05115: 5-carboxyamino-1-(5-phospho-D-ribosyl)imidazole carboxymutase | 5'-Phosphoribosyl-4-carboxy-5-aminoimidazole => H+ + 5-phosphoribosyl-5-carboxyaminoimidazole | cytosol | 5.4.99.18 | - | -
rxn05234: Ribonucleotide reductase: GTP | GTP + trdrd => H2O + dGTP + trdox | cytosol | 1.17.4.2 | - | -
rxn01351: 2'-Deoxyguanosine 5'-triphosphate pyrophosphohydrolase | H2O + dGTP => PPi + dGMP | cytosol | 3.6.1.19 | - | -
rxn01445: 2'-Deoxyguanosine 5'-monophosphate phosphohydrolase | H2O + dGMP => Phosphate + H+ + Deoxyguanosine | cytosol | 3.1.3.5, 3.1.3.5 | - | -
rxn01352: dGTP triphosphohydrolase | H+ + Deoxyguanosine + Triphosphate => H2O + dGTP | cytosol | 3.1.5.1 | - | -
rxn01509: ATP:(d)GMP phosphotransferase | ATP + dGMP <=> ADP + dGDP | cytosol | 2.7.4.12, 2.7.4.8 | - | -
rxn01354: dATP:pyruvate O2-phosphotransferase | Phosphoenolpyruvate + dGDP => Pyruvate + dGTP | cytosol | 2.7.1.40 | - | -
rxn00562: (-)-Ureidoglycolate urea-lyase | Ureidoglycolate => Glyoxalate + Urea | cytosol | 4.3.2.3 | - | -
rxn02102: (S)-Ureidoglycolate:NAD+ oxidoreductase | NADH + H+ + Oxalurate => NAD + Ureidoglycolate | cytosol | 1.1.1.154 | - | -
rxn02103: (S)-Ureidoglycolate:NADP+ oxidoreductase | NADP + Ureidoglycolate <=> NADPH + H+ + Oxalurate | cytosol | 1.1.1.154 | - | -